LPS O-antigen biosynthesis in Enterobacter genomosp. O

Class: Bacterial outer membrane biogenesis. Proteins placed by automatic annotation (unreviewed entries).

Member: UDP-N-acetylglucosamine--undecaprenyl-phosphate N-acetylglucosaminephosphotransferase (EC 2.7.8.33). Genes: wecA (AWI28_17455, A0A0X4ENC7)
  di-trans,octa-cis-undecaprenyl phosphate + UDP-N-acetyl-alpha-D-glucosamine = N-acetyl-alpha-D-glucosaminyl-di-trans,octa-cis-undecaprenyl diphosphate + UMP [RHEA:28090]
